MapMan bin: Protein modification > glycosylation > N-linked glycosylation > complex N-glycan maturation > class-II alpha-mannosidase II
Species: Physcomitrium patens
Database: MapMan bin assignment (MapMan store resource 542)
Identifier: 18.1.1.6.4
Parent bin: Protein modification > glycosylation > N-linked glycosylation > complex N-glycan maturation

Genes assigned to this bin (1):
- pp3c23_10010v3.1
